methylhalides biosynthesis (plants)

Organism: Theobroma cacao
Source: CocoaCyc enzyme list, placed on PMN pathways by enzyme name (computationally predicted pathway/genome database)

Identifier: PWY-6730
Synonyms: biogenesis of methylhalides (plants)
Pathway class: Other Biosynthesis
Evidence in the reference record: computational

Summary (from the reference record of this pathway):
In recent years the destruction of the ozone layer due to the action of halogen radicals and its negative effects on earth has occupied scientific and popular imagination. Methyl halides from biogenic emissions are the main transporters of halogen radicals from the atmosphere to stratosphere. Of the halides, methyl chloride is the most abundant and is released from specific fungi and plants and by the burning of biomass. methyl bromide, which was extensively used as a soil fumigant and is known to strongly deplete stratospheric ozone, has been prohibited in recent times, but is produced by some marine organisms. methyl iodide has lesser half life that methyl chloride and methyl bromide but is known to affect the formation of marine aerosol formation and cloud condensation nuclei [PMID 10508052]. The anthropogenic, marine and terrestrial biogenic sources of halides are known [PMID 11791711, 10508052], but the mechanisms of biosynthesis are poorly understood. The enzymes involved are halide ion methyltransferase (HMT) and halide/thiol methyltransferase (HTMT). Several flowering plant families are involved in the formation of methyl halides [PMID 2371563, 7721844].

Reactions in order:
1. S-adenosyl-L-methionine + chloride => S-adenosyl-L-homocysteine + methyl chloride (EC 2.1.1.165; RXN-11267)
   no enzyme is linked to this step in the database
2. S-adenosyl-L-methionine + iodide => S-adenosyl-L-homocysteine + methyl iodide (EC 2.1.1.165; RXN-11241)
   enzyme: halide ion methyltransferase, encoded by Thecc.05G001900
3. S-adenosyl-L-methionine + bromide => S-adenosyl-L-homocysteine + methyl bromide (EC 2.1.1.165; RXN-11268)
   no enzyme is linked to this step in the database
   follows step 1

Genes (1): Thecc.05G001900
